A KEGG organism pathway
Organism: Asterias amurensis (Northern Pacific seastar) (Eukaryotes > Animals > other Deuterostomes > Echinoderms)
The steps and any description are KEGG's general ones. This genome's genes are matched to them by orthology.
Only part of this genome's gene assignments is listed here.

## Reaction sequence 1
1. GTP => Formamidopyrimidine nucleoside triphosphate. GTP + H2O <=> Formamidopyrimidine nucleoside triphosphate (R00428, EC 3.5.4.16). Catalysed by GTP cyclohydrolase IA: 139935821.
2. Formamidopyrimidine nucleoside triphosphate => 2,5-Diaminopyrimidine nucleoside triphosphate. Formamidopyrimidine nucleoside triphosphate + H2O <=> 2,5-Diaminopyrimidine nucleoside triphosphate + Formate (R05046, EC 3.5.4.16). Catalysed by GTP cyclohydrolase IA: 139935821.
3. 2,5-Diaminopyrimidine nucleoside triphosphate <=> 2,5-Diamino-6-(5'-triphosphoryl-3',4'-trihydroxy-2'-oxopentyl)-amino-4-oxopyrimidine (R05048, EC 3.5.4.16). Catalysed by GTP cyclohydrolase IA: 139935821.
4. 2,5-Diamino-6-(5'-triphosphoryl-3',4'-trihydroxy-2'-oxopentyl)-amino-4-oxopyrimidine => 7,8-Dihydroneopterin 3'-triphosphate. 7,8-Dihydroneopterin 3'-triphosphate + H2O <=> 2,5-Diamino-6-(5'-triphosphoryl-3',4'-trihydroxy-2'-oxopentyl)-amino-4-oxopyrimidine (R04639, EC 3.5.4.16). Catalysed by GTP cyclohydrolase IA: 139935821.
5. 7,8-Dihydroneopterin 3'-triphosphate => 6-Pyruvoyltetrahydropterin. 7,8-Dihydroneopterin 3'-triphosphate <=> 6-Pyruvoyltetrahydropterin + Triphosphate (R04286, EC 4.2.3.12). Catalysed by 6-pyruvoyltetrahydropterin/6-carboxytetrahydropterin synthase: 139941472.
6. 6-Pyruvoyltetrahydropterin => Tetrahydrobiopterin. Tetrahydrobiopterin + 2 NADP+ <=> 6-Pyruvoyltetrahydropterin + 2 NADPH + 2 H+ (R08208, EC 1.1.1.153). Catalysed by sepiapterin reductase: 139940797.

## Reaction sequence 2 (genes listed for only part of it)
1. GTP => (8S)-3',8-Cyclo-7,8-dihydroguanosine 5'-triphosphate. GTP + S-Adenosyl-L-methionine + Reduced acceptor <=> (8S)-3',8-Cyclo-7,8-dihydroguanosine 5'-triphosphate + 5'-Deoxyadenosine + L-Methionine + Acceptor (R09394, EC 4.1.99.22). Catalysed by GTP 3',8-cyclase / cyclic pyranopterin monophosphate synthase: 139936947.
2. (8S)-3',8-Cyclo-7,8-dihydroguanosine 5'-triphosphate => Precursor Z. (8S)-3',8-Cyclo-7,8-dihydroguanosine 5'-triphosphate + H2O <=> Precursor Z + Diphosphate (R11372, EC 4.6.1.17). Catalysed by GTP 3',8-cyclase / cyclic pyranopterin monophosphate synthase: 139936947.
3. Precursor Z => Molybdopterin. Precursor Z + 2 Thiocarboxy-[sulfur-carrier protein] <=> Molybdopterin + 2 Sulfur-carrier protein (R09395, EC 2.8.1.12). Catalysed by molybdopterin synthase catalytic subunit: 139941339.
4. Molybdopterin => Adenylated molybdopterin. Reaction R09726.
5. Adenylated molybdopterin => Molybdoenzyme molybdenum cofactor. Reaction R09735.

## Further reactions
7,8-Dihydroneopterin 3'-triphosphate => 7,8-Dihydroneopterin. 7,8-Dihydroneopterin 3'-triphosphate + 3 H2O <=> 7,8-Dihydroneopterin + 3 Orthophosphate (R04620, EC 3.1.3.1). Catalysed by alkaline phosphatase: 139950649, 139950687, 139950962, 139950966, 139950991, 139950992.
Dihydropteroate => Dihydrofolate. ATP + Dihydropteroate + L-Glutamate <=> ADP + Orthophosphate + Dihydrofolate (R02237, EC 6.3.2.17). Catalysed by folylpolyglutamate synthase: 139948530.
7,8-Dihydroneopterin 3'-triphosphate => 6-Carboxy-5,6,7,8-tetrahydropterin. 7,8-Dihydroneopterin 3'-triphosphate + H2O <=> 6-Carboxy-5,6,7,8-tetrahydropterin + Acetaldehyde + Triphosphate (R09959, EC 4.1.2.50). Catalysed by 6-pyruvoyltetrahydropterin/6-carboxytetrahydropterin synthase: 139941472.
Tetrahydrofolate <=> THF-L-glutamate. ATP + Tetrahydrofolate + L-Glutamate <=> ADP + Orthophosphate + THF-L-glutamate (R00942, EC 6.3.2.17). Catalysed by folylpolyglutamate synthase: 139948530.
6-Pyruvoyltetrahydropterin => 6-Lactoyl-5,6,7,8-tetrahydropterin. 6-Lactoyl-5,6,7,8-tetrahydropterin + NADP+ <=> 6-Pyruvoyltetrahydropterin + NADPH + H+ (R04285, EC 1.1.1.21). Catalysed by aldehyde reductase: 139940349.
6-Lactoyl-5,6,7,8-tetrahydropterin => Tetrahydrobiopterin. Tetrahydrobiopterin + NADP+ <=> 6-Lactoyl-5,6,7,8-tetrahydropterin + NADPH + H+ (R01813, EC 1.1.1.153). Catalysed by sepiapterin reductase: 139940797.
4a-Hydroxytetrahydrobiopterin => Dihydrobiopterin. 4a-Hydroxytetrahydrobiopterin <=> Dihydrobiopterin + H2O (R04734, EC 4.2.1.96). Catalysed by 4a-hydroxytetrahydrobiopterin dehydratase: 139951388.
Dihydrobiopterin <=> Tetrahydrobiopterin. Dihydrobiopterin + NADH + H+ <=> Tetrahydrobiopterin + NAD+ (R01793, EC 1.5.1.34). Catalysed by dihydropteridine reductase: 139941135.
Tetrahydrobiopterin => 4a-Hydroxytetrahydrobiopterin. L-Tyrosine + Tetrahydrobiopterin + Oxygen <=> 3,4-Dihydroxy-L-phenylalanine + 4a-Hydroxytetrahydrobiopterin (R07212, EC 1.14.16.2). Catalysed by tyrosine 3-monooxygenase: 139939760.
Tetrahydrobiopterin => 4a-Hydroxytetrahydrobiopterin. L-Tryptophan + Tetrahydrobiopterin + Oxygen <=> 5-Hydroxy-L-tryptophan + 4a-Hydroxytetrahydrobiopterin (R07213, EC 1.14.16.4). Catalysed by tryptophan 5-monooxygenase: 139939587.
Dihydrobiopterin <=> Tetrahydrobiopterin. Dihydrobiopterin + NADPH + H+ <=> Tetrahydrobiopterin + NADP+ (R01794, EC 1.5.1.34). Catalysed by dihydropteridine reductase: 139941135.
Sepiapterin => 7,8-Dihydrobiopterin. 7,8-Dihydrobiopterin + NADP+ <=> Sepiapterin + NADPH + H+ (R02975, EC 1.1.1.153). Catalysed by sepiapterin reductase: 139940797.
6-Pyruvoyltetrahydropterin => 6-(1'-Hydroxy-2'-oxopropyl)-tetrahydropterin. 6-(1'-Hydroxy-2'-oxopropyl)-tetrahydropterin + NADP+ <=> 6-Pyruvoyltetrahydropterin + NADPH + H+ (R11763, EC 1.1.1.153). Catalysed by sepiapterin reductase: 139940797.
6-(1'-Hydroxy-2'-oxopropyl)-tetrahydropterin => Tetrahydrobiopterin. Tetrahydrobiopterin + NADP+ <=> 6-(1'-Hydroxy-2'-oxopropyl)-tetrahydropterin + NADPH + H+ (R11764, EC 1.1.1.21). Catalysed by aldehyde reductase: 139940349.
Molybdoenzyme molybdenum cofactor => Thio-molybdenum cofactor. Molybdoenzyme molybdenum cofactor + L-Cysteine + Reduced acceptor + H+ <=> Thio-molybdenum cofactor + L-Alanine + H2O + Acceptor (R11583, EC 2.8.1.9). Catalysed by molybdenum cofactor sulfurtransferase: 139936962.
THF-polyglutamate <=> THF-polyglutamate. ATP + THF-polyglutamate(n) + L-Glutamate <=> ADP + Orthophosphate + THF-polyglutamate(n+1) (R04241, EC 6.3.2.17). Catalysed by folylpolyglutamate synthase: 139948530.

The pathway described above: Folate biosynthesis - Asterias amurensis (Northern Pacific seastar)
KEGG pathway aamu00790
Class: Metabolism > Metabolism of cofactors and vitamins

## Modules complete in this genome
Tetrahydrobiopterin biosynthesis, GTP => BH4 (M00842)
